Organism: Fomitopsis schrenkii. Proteins placed by automatic annotation (unreviewed entries).

Member: phosphatidylethanolamine N-methyltransferase (EC 2.1.1.17). Genes: FOMPIDRAFT_1125418 (S8E683)
  a 1,2-diacyl-sn-glycero-3-phosphoethanolamine + S-adenosyl-L-methionine = a 1,2-diacyl-sn-glycero-3-phospho-N-methylethanolamine + S-adenosyl-L-homocysteine + H(+) [RHEA:11164]
Member: phosphatidyl-N-methylethanolamine N-methyltransferase (EC 2.1.1.71). Genes: FOMPIDRAFT_99644 (S8FCG9)
  a 1,2-diacyl-sn-glycero-3-phospho-N,N-dimethylethanolamine + S-adenosyl-L-methionine = a 1,2-diacyl-sn-glycero-3-phosphocholine + S-adenosyl-L-homocysteine + H(+) [RHEA:32739]
  a 1,2-diacyl-sn-glycero-3-phospho-N-methylethanolamine + S-adenosyl-L-methionine = a 1,2-diacyl-sn-glycero-3-phospho-N,N-dimethylethanolamine + S-adenosyl-L-homocysteine + H(+) [RHEA:32735]
Other members. Genes: FOMPIDRAFT_1033484 (S8DKK7)

Pathway: phosphatidylcholine biosynthesis (phospholipid metabolism) in Fomitopsis schrenkii.
